A KEGG organism pathway
Organism: Levilactobacillus zymae (Prokaryotes > Bacteria > Bacilli > Levilactobacillus)
The steps and any description are KEGG's general ones. This genome's genes are matched to them by orthology.

Reactions:
  3-Oxohexanoyl-CoA <=> Butanoyl-CoA + Acetyl-CoA. Acetyl-CoA + Butanoyl-CoA <=> CoA + 3-Oxohexanoyl-CoA (R01177, EC 2.3.1.9). Catalysed by acetyl-CoA C-acetyltransferase: LZ3411_2371.
  Acetoacetyl-CoA <=> Acetyl-CoA. 2 Acetyl-CoA <=> CoA + Acetoacetyl-CoA (R00238, EC 2.3.1.9). Catalysed by acetyl-CoA C-acetyltransferase: LZ3411_2371.
  Primary alcohol <=> Aldehyde. Primary alcohol + NAD+ <=> Aldehyde + NADH + H+ (R00623, EC 1.1.1.1). Catalysed by acetaldehyde dehydrogenase / alcohol dehydrogenase: LZ3411_2306; alcohol dehydrogenase, propanol-preferring: LZ3411_1458, LZ3411_2173.

This pathway is Fatty acid degradation - Levilactobacillus zymae.
KEGG pathway lzy00071
Class: Metabolism > Lipid metabolism
